Organism: Chlamydomonas reinhardtii
Source: MapMan bin assignment (PLAZA 5.0)

Genes assigned to this bin (1):
- CHLRE_04g214690v5 (uncharacterized protein)

MapMan bin: RNA processing > ribonuclease activities > RNA-dependent RNase P complex > component POP1
Identifier: 16.6.3.1
Parent bin: RNA processing > ribonuclease activities > RNA-dependent RNase P complex
